# DNA damage response > nonhomologous end-joining (NHEJ) repair > KU-helicase-associated DNA exonuclease (WEX)

Organism: Physcomitrium patens
Source: MapMan bin assignment (MapMan store resource 542)

Genes assigned to this bin (1):
- pp3c12_4220v3.1

Identifier: 14.4.2
Parent bin: DNA damage response > nonhomologous end-joining (NHEJ) repair
